One subsystem of AGORA2 Staphylococcus succinus SNUC 1280, a genome-scale metabolic model of Staphylococcus succinus SNUC 1280, version 2.01: 10 reactions and 12 genes.

1. acyl-carrier protein synthase, EC 2.7.8.7
   apoprotein + CoA → acyl carrier protein + H+ + adenosine 3,5-bismonophosphate(4-)  (cytosol)
   Genes: BU060_RS11235
   MetaNetX MNXR81542

2. 3-methyl-2-oxobutanoate hydroxymethyltransferase, EC 2.1.2.11
   3-methyl-2-oxobutanoate + H2O + 5,10-Methylenetetrahydrofolate → 2-Dehydropantoate + 5,6,7,8-Tetrahydrofolate  (cytosol)
   Genes: BU060_RS08875
   MetaNetX MNXR3626

3. 2 dehydropantoate 2 reductase, EC 1.1.1.169
   2-Dehydropantoate + H+ + NADPH ⇌ NADP+ + (R)-Pantoate  (cytosol)
   Genes: BU060_RS11620 or (BU060_RS06070 or BU060_RS07750 or BU060_RS08880)
   MetaNetX MNXR1788

4. pantothenate synthase, EC 6.3.2.1
   beta-alanine + ATP + (R)-Pantoate → AMP + H+ + (R)-Pantothenate + Diphosphate  (cytosol)
   Genes: BU060_RS08870
   MetaNetX MNXR4088

5. Pantothenate Kinase, EC 2.7.1.33
   ATP + (R)-Pantothenate → D-4-Phosphopantothenate + ADP + H+  (cytosol)
   Genes: BU060_RS02480 or BU060_RS06045
   Rhea 16376; KEGG R03018; MetaNetX MNXR103050

6. Phosphopantothenate-Cysteine Ligase, EC 6.3.2.-, 6.3.2.5
   D-4-Phosphopantothenate + ATP + L-cysteine → N-((R)-4-Phosphopantothenoyl)-L-cysteine + AMP + H+ + Diphosphate  (cytosol)
   Genes: BU060_RS12110
   Rhea 25159; KEGG R04230; MetaNetX MNXR103120

7. Phosphopantothenoylcysteine Decarboxylase, EC 4.1.1.36
   N-((R)-4-Phosphopantothenoyl)-L-cysteine + H+ → CO2 + Pantetheine 4-phosphate  (cytosol)
   Genes: BU060_RS12110 and BU060_RS12110
   Rhea 16796; KEGG R03269; MetaNetX MNXR103098

8. Phosphopantetheine Adenylyltransferase (Ec 2.7.7.3)
   ATP + H+ + Pantetheine 4-phosphate → Dephospho-CoA + Diphosphate  (cytosol)
   Genes: BU060_RS03675
   MetaNetX MNXR4514

9. Dephospho Coenzyme A Kinase, EC 2.7.1.24
   ATP + Dephospho-CoA → ADP + CoA + H+  (cytosol)
   Genes: BU060_RS04720
   Rhea 18248; KEGG R00130; MetaNetX MNXR97762

10. (R)-4-Phosphopantothenate:L-Cysteine Ligase Ec:6.3.2.5
   D-4-Phosphopantothenate + CTP + L-cysteine → N-((R)-4-Phosphopantothenoyl)-L-cysteine + CMP + H+ + Diphosphate  (cytosol)
   Genes: BU060_RS12110
   MetaNetX MNXR4400

Genes: BU060_RS11235, BU060_RS04720, BU060_RS11620, BU060_RS06070, BU060_RS07750, BU060_RS08880, BU060_RS08875, BU060_RS08870, BU060_RS02480, BU060_RS06045, BU060_RS12110, BU060_RS03675

Subsystem: CoA synthesis